# RNA processing > pre-mRNA splicing > U2-type-intron-specific major spliceosome > U1 small nuclear ribonucleoprotein particle (snRNP) > protein factor (U1C)

Organism: Digitaria exilis
Source: MapMan bin assignment (PLAZA 5.0)

Genes assigned to this bin (2):
- Dexi1B01G0011000
- Dexi1A01G0011600

Identifier: 16.2.1.1.3
Parent bin: RNA processing > pre-mRNA splicing > U2-type-intron-specific major spliceosome > U1 small nuclear ribonucleoprotein particle (snRNP)
